# DNA damage response > nucleotide excision repair (NER) > multi-functional TFIIh complex > CAK kinase module > cyclin-dependent kinase subunit

Organism: Tarenaya hassleriana
Source: MapMan bin assignment (PLAZA 5.0)

Genes assigned to this bin (2):
- THA.LOC104813910
- THA.LOC104822578

Identifier: 14.6.3.1.3
Parent bin: DNA damage response > nucleotide excision repair (NER) > multi-functional TFIIh complex > CAK kinase module
